One subsystem of EMBL GEMs Desulfonatronovibrio hydrogenovorans DSM 9292, a genome-scale metabolic model of Desulfonatronovibrio hydrogenovorans DSM 9292: 3 reactions.
The model file names no subsystems; reactions are grouped by the subsystem or pathway that their identifiers have in BiGG, VMH, KEGG or MetaCyc, so a group may be only a fragment of its pathway.

1. FAO10
   ATP + 9 Coenzyme A + 7 Flavin adenine dinucleotide oxidized + 8 H2O + 8 Nicotinamide adenine dinucleotide + Octadecenoate (n-C18:1) => 9 Acetyl-CoA + AMP + 7 Flavin adenine dinucleotide reduced + 8 H+ + 8 Nicotinamide adenine dinucleotide - reduced + Diphosphate  (cytosol)

2. PLIPA1E160, EC 3.1.1.32
   H2O + Phosphatidylethanolamine (dihexadecanoyl, n-C16:0) => 2-Acyl-sn-glycero-3-phosphoethanolamine (n-C16:0) + H+ + Hexadecanoate (n-C16:0)  (cytosol)

3. PLIPA1E180, EC 3.1.1.32
   H2O + Phosphatidylethanolamine (dioctadecanoyl, n-C18:0) => 2-Acyl-sn-glycero-3-phosphoethanolamine (n-C18:0) + H+ + Octadecanoate (n-C18:0)  (cytosol)

Subsystem: Fatty Acid Metabolism